EMBL GEMs Hyphomonas neptunium ATCC 15444: Cysteine Metabolism
Organism: Hyphomonas neptunium ATCC 15444
13 reactions and 26 genes.
The model file names no subsystems; reactions are grouped by the subsystem or pathway that their identifiers have in BiGG, VMH, KEGG or MetaCyc, so a group may be only a fragment of its pathway.

- Cys-Gly + H2O → L-Cysteine + Glycine in the cytosol. Alanyl aminopeptidase (cys-gly) (EC 3.4.13.18), encoded by WP_011647266.1 or WP_011647789.1 or WP_011647886.1 or WP_011647981.1.
- O-Acetyl-L-serine + Reduced thioredoxin + Thiosulfate ⇌ Acetate + L-Cysteine + H+ + Sulfite + Oxidized thioredoxin in the cytosol. Cysteine synthase  Thiosulfate (EC 2.5.1.47, 2.5.1.49, 4.2.99.8), encoded by WP_011645215.1.
- L-Cysteine + H2O → Hydrogen sulfide + Ammonium + Pyruvate in the cytosol. Cysteine Desulfhydrase (EC 4.4.1.8), encoded by WP_011645837.1 or WP_011646435.1 or WP_011648414.1.
- O-Acetyl-L-serine + Hydrogen sulfide → Acetate + L-Cysteine + H+ in the cytosol. Cysteine synthase (EC 2.5.1.65), encoded by WP_011645083.1 or WP_011645215.1 or WP_011646437.1 or WP_011647860.1 or WP_083759033.1.
- O-Acetyl-L-serine + Hydrogen sulfide → Acetate + L-Cysteine in the cytosol. Cysteine synthase (EC 2.5.1.47, 2.5.1.65), encoded by WP_011645215.1.
- 5 H+ + 3 NADPH + Sulfite → 3 H2O + Hydrogen sulfide + 3 NADP+ in the cytosol. Sulfite reductase  NADPH2 (EC 1.8.1.2), no gene assigned.
- ATP + GTP + H2O + Sulfate → Adenosine 5'-phosphosulfate + GDP + Phosphate + Diphosphate in the cytosol. Sulfate adenyltransferase (EC 2.7.7.4), encoded by WP_011646739.1 or (WP_011645173.1 and WP_035590111.1) or (WP_011645780.1 and WP_035590111.1).
- Adenosine 5'-phosphosulfate + ATP → ADP + H+ + 3'-Phosphoadenylyl sulfate in the cytosol. Adenylyl-sulfate kinase (EC 2.7.1.25), encoded by WP_011646212.1.
- 3'-Phosphoadenylyl sulfate + Reduced thioredoxin → 2 H+ + Adenosine 3',5'-bisphosphate + Sulfite + Oxidized thioredoxin in the cytosol. Phosphoadenylyl-sulfate reductase (thioredoxin) (EC 1.8.4.8), encoded by WP_011645357.1 or WP_011646883.1 or WP_011647419.1.
- H2O + Adenosine 3',5'-bisphosphate → AMP + Phosphate in the cytosol. 3',5'-bisphosphate nucleotidase (EC 3.1.3.7), encoded by WP_011645203.1 or WP_011646930.1.
- Glutaredoxin (reduced) + 3'-Phosphoadenylyl sulfate → Glutaredoxin (oxidized) + 2 H+ + Adenosine 3',5'-bisphosphate + Sulfite in the cytosol. Phosphoadenylyl-sulfate reductase (glutaredoxin) (EC 1.8.4.8), encoded by WP_011646950.1 or WP_011648140.1.
- Acetyl-CoA + L-Serine ⇌ O-Acetyl-L-serine + CoA in the cytosol. Serine O-acetyltransferase (EC 2.3.1.30), encoded by WP_011646851.1.
- O-Acetyl-L-serine + Thiosulfate → Acetate + S-Sulfo-L-cysteine in the cytosol. O-acetyl-L-serine sulfhydrylase (EC 2.5.1.47), encoded by WP_011645215.1 or WP_011645299.1.

Genes: WP_011646212.1, WP_011645215.1, WP_011647266.1, WP_011647789.1, WP_011647886.1, WP_011647981.1, WP_011645203.1, WP_011646930.1, WP_011645837.1, WP_011646435.1, WP_011648414.1, WP_011645083.1, WP_011646437.1, WP_011647860.1, WP_083759033.1, WP_011645357.1, WP_011646883.1, WP_011647419.1, WP_011646950.1, WP_011648140.1, WP_011646739.1, WP_011645173.1, WP_035590111.1, WP_011645780.1, WP_011646851.1, WP_011645299.1